One subsystem of Gut microbiome atlas model msp_1656, a genome-scale metabolic model of unclassified Lachnospiraceae (metagenomic species pangenome msp_1656): 6 reactions.
The model file names no subsystems; reactions are grouped by the subsystem or pathway that their identifiers have in BiGG, VMH, KEGG or MetaCyc, so a group may be only a fragment of its pathway.

1. myo-Inositol:NAD+ 2-oxidoreductase, EC 1.1.1.18
   NADH + H+ + 2-Inosose → NAD + L-Inositol  (cytosol)

2. 1D-myo-Inositol 3-phosphate phosphahydrolase, EC 3.1.3.25
   H2O + Inositol 3-phosphate → Phosphate + H+ + L-Inositol  (cytosol)

3. dTTP:alpha-D-glucose-1-phosphate thymidylyltransferase, EC 2.7.7.24, 2.7.7.33
   Glucose-1-phosphate + TTP ⇌ PPi + dTDPglucose  (cytosol)

4. dTDPglucose 4,6-hydro-lyase, EC 4.2.1.46
   dTDPglucose → H2O + dTDP-4-oxo-6-deoxy-D-glucose  (cytosol)

5. dTDP-4-dehydro-6-deoxy-D-glucose 3,5-epimerase, EC 5.1.3.13
   dTDP-4-oxo-6-deoxy-D-glucose ⇌ dTDP-4-oxo-L-rhamnose  (cytosol)

6. dTDP-6-deoxy-L-mannose:NADP+ 4-oxidoreductase, EC 1.1.1.133
   NADPH + H+ + dTDP-4-oxo-L-rhamnose → NADP + dTDP-rhamnose  (cytosol)

Subsystem: Streptomycin biosynthesis